Organism: Lonicera japonica
Source: MapMan bin assignment (PLAZA 5.0)

Genes assigned to this bin (1):
- Lj2C43G5

MapMan bin: Coenzyme metabolism > iron-sulfur cluster assembly machinery > plastidial SUF system > assembly phase > SUF-SE sulfur transfer complex > cysteine desulfurase component NFS2
Identifier: 7.11.1.1.2.1
Parent bin: Coenzyme metabolism > iron-sulfur cluster assembly machinery > plastidial SUF system > assembly phase > SUF-SE sulfur transfer complex
